A KEGG organism pathway
Organism: Vagococcus teuberi (Prokaryotes > Bacteria > Bacilli > Vagococcus)
Projected from a reference pathway through KEGG orthologs, so not all of it need apply to this organism.

Reaction sequence 1 (genes listed for only part of it)
1. GTP => Formamidopyrimidine nucleoside triphosphate. GTP + H2O <=> Formamidopyrimidine nucleoside triphosphate (R00428, EC 3.5.4.16). Catalysed by GTP cyclohydrolase IA: BHY08_04070.
2. Formamidopyrimidine nucleoside triphosphate => 2,5-Diaminopyrimidine nucleoside triphosphate. Formamidopyrimidine nucleoside triphosphate + H2O <=> 2,5-Diaminopyrimidine nucleoside triphosphate + Formate (R05046, EC 3.5.4.16). Catalysed by GTP cyclohydrolase IA: BHY08_04070.
3. 2,5-Diaminopyrimidine nucleoside triphosphate <=> 2,5-Diamino-6-(5'-triphosphoryl-3',4'-trihydroxy-2'-oxopentyl)-amino-4-oxopyrimidine (R05048, EC 3.5.4.16). Catalysed by GTP cyclohydrolase IA: BHY08_04070.
4. 2,5-Diamino-6-(5'-triphosphoryl-3',4'-trihydroxy-2'-oxopentyl)-amino-4-oxopyrimidine => 7,8-Dihydroneopterin 3'-triphosphate. 7,8-Dihydroneopterin 3'-triphosphate + H2O <=> 2,5-Diamino-6-(5'-triphosphoryl-3',4'-trihydroxy-2'-oxopentyl)-amino-4-oxopyrimidine (R04639, EC 3.5.4.16). Catalysed by GTP cyclohydrolase IA: BHY08_04070.
5. 7,8-Dihydroneopterin 3'-triphosphate => Dihydroneopterin phosphate. Reaction R04638. No gene is listed for this step.
6. Dihydroneopterin phosphate => 7,8-Dihydroneopterin. Reaction R04621. No gene is listed for this step.
7. 7,8-Dihydroneopterin => 6-(Hydroxymethyl)-7,8-dihydropterin. 7,8-Dihydroneopterin <=> Glycolaldehyde + 6-(Hydroxymethyl)-7,8-dihydropterin (R03504, EC 4.1.2.25). Catalysed by 7,8-dihydroneopterin aldolase/epimerase/oxygenase: BHY08_04060.
8. 6-(Hydroxymethyl)-7,8-dihydropterin => 6-Hydroxymethyl-7,8-dihydropterin diphosphate. ATP + 6-(Hydroxymethyl)-7,8-dihydropterin <=> AMP + 6-Hydroxymethyl-7,8-dihydropterin diphosphate (R03503, EC 2.7.6.3). Catalysed by 2-amino-4-hydroxy-6-hydroxymethyldihydropteridine diphosphokinase: BHY08_04065.
9. From the product of step 7: 6-(Hydroxymethyl)-7,8-dihydropterin => Dihydropteroate. 6-(Hydroxymethyl)-7,8-dihydropterin + 4-Aminobenzoate <=> Dihydropteroate + H2O (R03066, EC 2.5.1.15). Catalysed by dihydropteroate synthase: BHY08_04080.
10. From the product of step 8: 6-Hydroxymethyl-7,8-dihydropterin diphosphate => Dihydropteroate. 6-Hydroxymethyl-7,8-dihydropterin diphosphate + 4-Aminobenzoate <=> Diphosphate + Dihydropteroate (R03067, EC 2.5.1.15). Catalysed by dihydropteroate synthase: BHY08_04080.
11. Dihydropteroate => Dihydrofolate. ATP + Dihydropteroate + L-Glutamate <=> ADP + Orthophosphate + Dihydrofolate (R02237, EC 6.3.2.12, 6.3.2.17). Catalysed by dihydrofolate synthase / folylpolyglutamate synthase: BHY08_09285.
12. Dihydrofolate <=> Tetrahydrofolate. Tetrahydrofolate + NAD+ <=> Dihydrofolate + NADH + H+ (R00936, EC 1.5.1.3). Catalysed by dihydrofolate reductase: BHY08_06315; dihydrofolate reductase (trimethoprim resistance protein): BHY08_08530. Alternatively: Tetrahydrofolate + NADP+ <=> Dihydrofolate + NADPH + H+ (R00939, EC 1.5.1.3). Catalysed by dihydrofolate reductase: BHY08_06315; dihydrofolate reductase (trimethoprim resistance protein): BHY08_08530.

Further reactions
  7,8-Dihydroneopterin => 7,8-Dihydroxanthopterin. 7,8-Dihydroneopterin + Oxygen <=> 7,8-Dihydroxanthopterin + Formate + Glycolaldehyde (R11037, EC 1.13.11.81). Catalysed by 7,8-dihydroneopterin aldolase/epimerase/oxygenase: BHY08_04060.
  7,8-Dihydroneopterin <=> 7,8-Dihydromonapterin (R11073, EC 5.1.99.8). Catalysed by 7,8-dihydroneopterin aldolase/epimerase/oxygenase: BHY08_04060.
  Dihydrofolate <=> Folate. Dihydrofolate + NAD+ <=> Folate + NADH + H+ (R02235, EC 1.5.1.3). Catalysed by dihydrofolate reductase: BHY08_06315; dihydrofolate reductase (trimethoprim resistance protein): BHY08_08530.
  Folate => Tetrahydrofolate. Tetrahydrofolate + 2 NAD+ <=> Folate + 2 NADH + 2 H+ (R00937, EC 1.5.1.3). Catalysed by dihydrofolate reductase: BHY08_06315; dihydrofolate reductase (trimethoprim resistance protein): BHY08_08530.
  Tetrahydrofolate <=> THF-L-glutamate. ATP + Tetrahydrofolate + L-Glutamate <=> ADP + Orthophosphate + THF-L-glutamate (R00942, EC 6.3.2.17). Catalysed by dihydrofolate synthase / folylpolyglutamate synthase: BHY08_09285.
  Folate => Tetrahydrofolate. Tetrahydrofolate + 2 NADP+ <=> Folate + 2 NADPH + 2 H+ (R00940, EC 1.5.1.3). Catalysed by dihydrofolate reductase: BHY08_06315; dihydrofolate reductase (trimethoprim resistance protein): BHY08_08530.
  Dihydrofolate <=> Folate. Dihydrofolate + NADP+ <=> Folate + NADPH + H+ (R02236, EC 1.5.1.3). Catalysed by dihydrofolate reductase: BHY08_06315; dihydrofolate reductase (trimethoprim resistance protein): BHY08_08530.
  7,8-Dihydrobiopterin => Tetrahydrobiopterin. Tetrahydrobiopterin + NADP+ <=> 7,8-Dihydrobiopterin + NADPH + H+ (R11765, EC 1.5.1.3). Catalysed by dihydrofolate reductase: BHY08_06315.
  THF-polyglutamate <=> THF-polyglutamate. ATP + THF-polyglutamate(n) + L-Glutamate <=> ADP + Orthophosphate + THF-polyglutamate(n+1) (R04241, EC 6.3.2.17). Catalysed by dihydrofolate synthase / folylpolyglutamate synthase: BHY08_09285.

This pathway is Folate biosynthesis - Vagococcus teuberi.
KEGG pathway vte00790
Class: Metabolism > Metabolism of cofactors and vitamins
